Membrane Lipid Metabolism in Azovibrio restrictus DSM 23866
Subsystem of EMBL GEMs Azovibrio restrictus DSM 23866, a genome-scale metabolic model of Azovibrio restrictus DSM 23866. It holds 40 reactions and 21 genes.
The model file names no subsystems; reactions are grouped by the subsystem or pathway that their identifiers have in BiGG, VMH, KEGG or MetaCyc, so a group may be only a fragment of its pathway.

1. Acyl-CoA dehydrogenase (butanoyl-CoA), EC 1.3.99.3
   Butanoyl-CoA + FAD <=> Crotonoyl-CoA + FADH2  (cytosol)
   Genes: WP_026687108.1 or WP_043462762.1

2. 3-hydroxyacyl-CoA dehydratase (3-hydroxybutanoyl-CoA), EC 4.2.1.55
   (S)-3-Hydroxybutanoyl-CoA <=> Crotonoyl-CoA + H2O  (cytosol)
   Genes: WP_026685429.1 or WP_026685447.1

3. Acyl-CoA dehydrogenase (hexanoyl-CoA), EC 1.3.99.3
   FAD + Hexanoyl-CoA (n-C6:0CoA) <=> FADH2 + Trans-Hex-2-enoyl-CoA  (cytosol)
   Genes: WP_026687108.1 or WP_043462762.1

4. 3-hydroxyacyl-CoA dehydratase (3-hydroxyhexanoyl-CoA), EC 4.2.1.74
   (S)-3-Hydroxyhexanoyl-CoA <=> H2O + Trans-Hex-2-enoyl-CoA  (cytosol)
   Genes: WP_026685429.1 or WP_026685447.1

5. Acyl-CoA dehydrogenase (octanoyl-CoA), EC 1.3.99.3
   FAD + Octanoyl-CoA (n-C8:0CoA) <=> FADH2 + Trans-Oct-2-enoyl-CoA  (cytosol)
   Genes: WP_026687108.1 or WP_043462762.1

6. 3-hydroxyacyl-CoA dehydratase (3-hydroxyoctanoyl-CoA), EC 4.2.1.74
   (S)-3-Hydroxyoctanoyl-CoA <=> H2O + Trans-Oct-2-enoyl-CoA  (cytosol)
   Genes: WP_026685429.1 or WP_026685447.1

7. Acyl-CoA dehydrogenase (decanoyl-CoA), EC 1.3.99.3
   Decanoyl-CoA (n-C10:0CoA) + FAD <=> Trans-Dec-2-enoyl-CoA + FADH2  (cytosol)
   Genes: WP_026687108.1 or WP_043462762.1

8. 3-hydroxyacyl-CoA dehydratase (3-hydroxydecanoyl-CoA), EC 4.2.1.74
   (S)-3-Hydroxydecanoyl-CoA <=> Trans-Dec-2-enoyl-CoA + H2O  (cytosol)
   Genes: WP_026685429.1 or WP_026685447.1

9. Acyl-CoA dehydrogenase (dodecanoyl-CoA), EC 1.3.99.3
   Dodecanoyl-CoA (n-C12:0CoA) + FAD => Trans-Dodec-2-enoyl-CoA + FADH2  (cytosol)
   Genes: WP_026687108.1 or WP_043462762.1

10. 3-hydroxyacyl-CoA dehydratase (3-hydroxydodecanoyl-CoA), EC 4.2.1.74
   (S)-3-Hydroxydodecanoyl-CoA <=> Trans-Dodec-2-enoyl-CoA + H2O  (cytosol)
   Genes: WP_026685429.1 or WP_026685447.1

11. Acyl-CoA dehydrogenase (tetradecanoyl-CoA), EC 1.3.99.3
   FAD + Tetradecanoyl-CoA (n-C14:0CoA) <=> FADH2 + Trans-Tetradec-2-enoyl-CoA  (cytosol)
   Genes: WP_026687108.1 or WP_043462762.1

12. 3-cis-2-trans-enoyl-CoA isomerase, EC 5.3.3.8
   Tetradecenoyl-CoA (n-C14:1CoA) <=> Trans-Tetradec-2-enoyl-CoA  (cytosol)
   Genes: WP_026685429.1 or WP_026685447.1 or WP_051282298.1

13. 3-hydroxyacyl-CoA dehydratase (3-hydroxytetradecanoyl-CoA), EC 4.2.1.74
   (S)-3-Hydroxytetradecanoyl-CoA <=> H2O + Trans-Tetradec-2-enoyl-CoA  (cytosol)
   Genes: WP_026685429.1 or WP_026685447.1

14. Acyl-CoA dehydrogenase (octadecanoyl-CoA)
   FAD + Stearoyl-CoA (n-C18:0CoA) <=> FADH2 + Trans-Octadec-2-enoyl-CoA  (cytosol)
   Genes: WP_026687108.1 or WP_043462762.1

15. 3-cis-2-trans-enoyl-CoA isomerase, EC 5.3.3.8
   Octadecenoyl-CoA (n-C18:1CoA) <=> Trans-Octadec-2-enoyl-CoA  (cytosol)
   Genes: WP_026685429.1 or WP_026685447.1 or WP_051282298.1

16. 3-hydroxyacyl-CoA dehydratase (3-hydroxyoctadecanoyl-CoA), EC 4.2.1.134
   (S)-3-Hydroxyoctadecanoyl-CoA <=> H2O + Trans-Octadec-2-enoyl-CoA  (cytosol)
   Genes: WP_026685429.1 or WP_026685447.1

17. 3-cis-2-trans-enoyl-CoA isomerase, EC 5.3.3.8
   Hexadecenoyl-CoA (n-C16:1CoA) <=> Trans-Hexadec-2-enoyl-CoA  (cytosol)
   Genes: WP_026685429.1 or WP_026685447.1 or WP_051282298.1

18. Acyl-CoA dehydrogenase (hexadecanoyl-CoA), EC 1.3.99.3
   FAD + Palmitoyl-CoA (n-C16:0CoA) <=> FADH2 + Trans-Hexadec-2-enoyl-CoA  (cytosol)
   Genes: WP_026687108.1 or WP_043462762.1

19. 3-hydroxyacyl-CoA dehydratase (3-hydroxyhexadecanoyl-CoA), EC 4.2.1.74
   (S)-3-Hydroxyhexadecanoyl-CoA <=> H2O + Trans-Hexadec-2-enoyl-CoA  (cytosol)
   Genes: WP_026685429.1 or WP_026685447.1

20. 3-hydroxyacyl-CoA dehydrogenase (acetoacetyl-CoA), EC 1.1.1.35
   (S)-3-Hydroxybutanoyl-CoA + NAD+ => Acetoacetyl-CoA + H+ + NADH  (cytosol)
   Genes: WP_051282298.1

21. Acetyl-CoA C-acetyltransferase, EC 2.3.1.9
   2 Acetyl-CoA <=> Acetoacetyl-CoA + CoA  (cytosol)
   Genes: WP_026687213.1

22. 3-hydroxyacyl-CoA dehydrogenase (3-oxohexanoyl-CoA), EC 1.1.1.35
   (S)-3-Hydroxyhexanoyl-CoA + NAD+ => 3-Oxohexanoyl-CoA + H+ + NADH  (cytosol)
   Genes: WP_051282298.1

23. 3-hydroxyacyl-CoA dehydrogenase (3-oxooctanoyl-CoA), EC 1.1.1.35
   (S)-3-Hydroxyoctanoyl-CoA + NAD+ => 3-Oxooctanoyl-CoA + H+ + NADH  (cytosol)
   Genes: WP_051282298.1

24. 3-hydroxyacyl-CoA dehydrogenase (3-oxodecanoyl-CoA), EC 1.1.1.35
   (S)-3-Hydroxydecanoyl-CoA + NAD+ => 3-Oxodecanoyl-CoA + H+ + NADH  (cytosol)
   Genes: WP_051282298.1

25. 3-hydroxyacyl-CoA dehydrogenase (3-oxododecanoyl-CoA), EC 1.1.1.35
   (S)-3-Hydroxydodecanoyl-CoA + NAD+ => 3-Oxododecanoyl-CoA + H+ + NADH  (cytosol)
   Genes: WP_051282298.1

26. 3-hydroxyacyl-CoA dehydrogenase (3-oxotetradecanoyl-CoA), EC 1.1.1.35
   (S)-3-Hydroxytetradecanoyl-CoA + NAD+ => 3-Oxotetradecanoyl-CoA + H+ + NADH  (cytosol)
   Genes: WP_051282298.1

27. 3-hydroxyacyl-CoA dehydrogenase (3-oxohexadecanoyl-CoA), EC 1.1.1.35
   (S)-3-Hydroxyhexadecanoyl-CoA + NAD+ => 3-Oxohexadecanoyl-CoA + H+ + NADH  (cytosol)
   Genes: WP_051282298.1

28. Acetyl-CoA C-acyltransferase (tetradecanoyl-CoA) (r), EC 2.3.1.9
   Acetyl-CoA + Tetradecanoyl-CoA (n-C14:0CoA) <=> 3-Oxohexadecanoyl-CoA + CoA  (cytosol)

29. 3-hydroxyacyl-CoA dehydrogenase (3-oxooctadecanoyl-CoA), EC 1.1.1.35
   (S)-3-Hydroxyoctadecanoyl-CoA + NAD+ => 3-Oxooctadecanoyl-CoA + H+ + NADH  (cytosol)
   Genes: WP_051282298.1

30. Acetyl-CoA acyltransferase (hexadecanoyl-CoA), (r)
   3-Oxooctadecanoyl-CoA + CoA <=> Acetyl-CoA + Palmitoyl-CoA (n-C16:0CoA)  (cytosol)

31. Acetyl-CoA carboxylase, EC 6.4.1.2
   Acetyl-CoA + ATP + Bicarbonate => ADP + H+ + Malonyl-CoA + Phosphate  (cytosol)
   Genes: WP_026685878.1 and WP_026685879.1 and WP_026687261.1 and WP_026687766.1

32. Malonyl-CoA-ACP transacylase, EC 2.3.1.86
   Acyl carrier protein + Malonyl-CoA <=> CoA + Malonyl-[acyl-carrier protein]  (cytosol)
   Genes: WP_026685368.1 or WP_026686151.1 or (WP_026685366.1 and WP_026685368.1)

33. Fatty acid biosynthesis (n-C12:0)
   Acetoacetyl-ACP + 14 H+ + 4 Malonyl-[acyl-carrier protein] + 10 NADPH => 4 Acyl carrier protein + 4 CO2 + Dodecanoyl-ACP (n-C12:0ACP) + 5 H2O + 10 NADP+  (cytosol)
   Genes: WP_026685365.1 and WP_026685367.1 and WP_026686122.1 and WP_026687619.1

34. Acetyl-CoA ACP transacylase, EC 2.3.1.86
   Acyl carrier protein + Acetyl-CoA <=> Acetyl-ACP + CoA  (cytosol)
   Genes: WP_026685365.1 or WP_026687933.1 or WP_043462742.1 or WP_051281942.1 or (WP_026685366.1 and WP_043462742.1)

35. Beta-ketoacyl-ACP synthase, EC 2.3.1.86
   Acetyl-ACP + H+ + Malonyl-[acyl-carrier protein] => Acyl carrier protein + Acetoacetyl-ACP + CO2  (cytosol)
   Genes: WP_026685365.1 or WP_026687933.1 or WP_026687944.1 or WP_043462742.1 or WP_051281942.1

36. Fatty acid biosynthesis (n-C14:0)
   Acetoacetyl-ACP + 17 H+ + 5 Malonyl-[acyl-carrier protein] + 12 NADPH => 5 Acyl carrier protein + 5 CO2 + 6 H2O + Myristoyl-ACP (n-C14:0ACP) + 12 NADP+  (cytosol)
   Genes: WP_026685365.1 and WP_026685367.1 and WP_026686122.1 and WP_026687619.1

37. Fatty acid biosynthesis (n-C16:0)
   Acetoacetyl-ACP + 20 H+ + 6 Malonyl-[acyl-carrier protein] + 14 NADPH => 6 Acyl carrier protein + 6 CO2 + 7 H2O + 14 NADP+ + Palmitoyl-ACP (n-C16:0ACP)  (cytosol)
   Genes: WP_026685365.1 and WP_026685367.1 and WP_026686122.1 and WP_026687619.1

38. 3-hydroxy-myristoyl-ACP synthesis
   Dodecanoyl-ACP (n-C12:0ACP) + 2 H+ + Malonyl-[acyl-carrier protein] + NADPH => (R)-3-Hydroxytetradecanoyl-[acyl-carrier protein] + Acyl carrier protein + CO2 + NADP+  (cytosol)
   Genes: WP_026685365.1 and WP_026685367.1

39. Beta-ketoacyl-ACP synthase (2), EC 2.3.1.180
   Acetyl-CoA + H+ + Malonyl-[acyl-carrier protein] => Acetoacetyl-ACP + CO2 + CoA  (cytosol)
   Genes: WP_026685365.1 or WP_026687933.1 or WP_043462742.1

40. Malonyl-ACP decarboxylase, EC 4.1.1.87
   H+ + Malonyl-[acyl-carrier protein] => Acetyl-ACP + CO2  (cytosol)
   Genes: WP_026685365.1 or WP_026687933.1 or WP_026687944.1 or WP_043462742.1

Genes: WP_026687213.1, WP_026685878.1, WP_026685879.1, WP_026687261.1, WP_026687766.1, WP_026687108.1, WP_043462762.1, WP_026685365.1, WP_026687933.1, WP_043462742.1, WP_051281942.1, WP_026685366.1, WP_026685367.1, WP_026686122.1, WP_026687619.1, WP_026685429.1, WP_026685447.1, WP_051282298.1, WP_026687944.1, WP_026685368.1, WP_026686151.1